A KEGG organism pathway
Organism: Neoundibacterium parvum (Prokaryotes > Bacteria > Betaproteobacteria > Neoundibacterium)
Derived from the reference map by orthology, which does not show that the pathway is active here.

Reaction sequence 1 (genes listed for only part of it)
(1) UDP-N-acetyl-alpha-D-glucosamine => UDP-3-O-(3-hydroxytetradecanoyl)-N-acetylglucosamine. (3R)-3-Hydroxytetradecanoyl-[acyl-carrier protein] + UDP-N-acetyl-alpha-D-glucosamine <=> Acyl-carrier protein + UDP-3-O-(3-hydroxytetradecanoyl)-N-acetylglucosamine (R04567, EC 2.3.1.129). Catalysed by UDP-N-acetylglucosamine acyltransferase: EJN92_17540.
(2) UDP-3-O-(3-hydroxytetradecanoyl)-N-acetylglucosamine => UDP-3-O-(3-hydroxytetradecanoyl)-D-glucosamine. UDP-3-O-(3-hydroxytetradecanoyl)-N-acetylglucosamine + H2O <=> UDP-3-O-(3-hydroxytetradecanoyl)-D-glucosamine + Acetate (R04587, EC 3.5.1.108). Catalysed by UDP-3-O-[3-hydroxymyristoyl] N-acetylglucosamine deacetylase: EJN92_12810.
(3) UDP-3-O-(3-hydroxytetradecanoyl)-D-glucosamine => UDP-2,3-bis(3-hydroxytetradecanoyl)glucosamine. UDP-3-O-(3-hydroxytetradecanoyl)-D-glucosamine + (3R)-3-Hydroxytetradecanoyl-[acyl-carrier protein] <=> UDP-2,3-bis(3-hydroxytetradecanoyl)glucosamine + Acyl-carrier protein (R04550, EC 2.3.1.191). Catalysed by UDP-3-O-[3-hydroxymyristoyl] glucosamine N-acyltransferase: lpxD (EJN92_17530).
(4) UDP-2,3-bis(3-hydroxytetradecanoyl)glucosamine => Lipid X. UDP-2,3-bis(3-hydroxytetradecanoyl)glucosamine + H2O <=> UMP + Lipid X (R04549, EC 3.6.1.54). Catalysed by UDP-2,3-diacylglucosamine hydrolase: EJN92_00490.
(5) UDP-2,3-bis(3-hydroxytetradecanoyl)glucosamine + Lipid X => Lipid A disaccharide. UDP-2,3-bis(3-hydroxytetradecanoyl)glucosamine + Lipid X <=> UDP + Lipid A disaccharide (R04606, EC 2.4.1.182). Catalysed by lipid-A-disaccharide synthase: lpxB (EJN92_17545).
(6) Lipid A disaccharide => 2,3,2'3'-Tetrakis(3-hydroxytetradecanoyl)-D-glucosaminyl-1,6-beta-D-glucosamine 1,4'-bisphosphate. ATP + Lipid A disaccharide <=> ADP + 2,3,2'3'-Tetrakis(3-hydroxytetradecanoyl)-D-glucosaminyl-1,6-beta-D-glucosamine 1,4'-bisphosphate (R04657, EC 2.7.1.130). Catalysed by tetraacyldisaccharide 4'-kinase: EJN92_16490.
(7) 2,3,2'3'-Tetrakis(3-hydroxytetradecanoyl)-D-glucosaminyl-1,6-beta-D-glucosamine 1,4'-bisphosphate => 3-Deoxy-D-manno-octulosonyl-lipid IV(A). 2,3,2'3'-Tetrakis(3-hydroxytetradecanoyl)-D-glucosaminyl-1,6-beta-D-glucosamine 1,4'-bisphosphate + CMP-3-deoxy-D-manno-octulosonate <=> 3-Deoxy-D-manno-octulosonyl-lipid IV(A) + CMP (R04658, EC 2.4.99.12). Catalysed by 3-deoxy-D-manno-octulosonic-acid transferase: EJN92_14275.
(8) 3-Deoxy-D-manno-octulosonyl-lipid IV(A) => KDO2-lipid IVA. 3-Deoxy-D-manno-octulosonyl-lipid IV(A) + CMP-3-deoxy-D-manno-octulosonate <=> KDO2-lipid IVA + CMP (R05074, EC 2.4.99.13). Catalysed by 3-deoxy-D-manno-octulosonic-acid transferase: EJN92_14275.
(9) KDO2-lipid IVA => Lauroyl-KDO2-lipid IV(A). Dodecanoyl-[acyl-carrier protein] + KDO2-lipid IVA <=> Lauroyl-KDO2-lipid IV(A) + Acyl-carrier protein (R05146, EC 2.3.1.241). Catalysed by Kdo2-lipid IVA lauroyltransferase/acyltransferase: EJN92_05265, EJN92_05270.
(10) Lauroyl-KDO2-lipid IV(A) => KDO2-lipid A. Reaction R05075. No gene is listed for this step.

Further reactions
  4'-Dephosphorylated 1-PEtN-KDO-lipid A => H. pylori KDO-lipid A. 4'-Dephosphorylated 1-PEtN-KDO-lipid A + H2O <=> H. pylori KDO-lipid A + (R)-3-(Tetradecanoyloxy)hexadecanoic acid (R12204, EC 3.1.1.-). Catalysed by lipid A 3-O-deacylase: EJN92_19585.
  KDO2-lipid A => 3'-O-Deacylated KDO2-lipid A. KDO2-lipid A + H2O <=> 3'-O-Deacylated KDO2-lipid A + (R)-3-(Tetradecanoyloxy)tetradecanoic acid (R12196, EC 3.1.1.-). Catalysed by lipid A 3-O-deacylase: EJN92_19585.
  Octadecanoyl-[acyl-carrier protein] + H. pylori KDO2-lipid IVA <=> Stearoyl-KDO2-lipid IVA + Acyl-carrier protein (R12193, EC 2.3.1.-). Catalysed by Kdo2-lipid IVA lauroyltransferase/acyltransferase: EJN92_05265, EJN92_05270.
  3-Deoxy-D-manno-octulosonyl-lipid IV(A) + CMP-3-deoxy-D-manno-octulosonate <=> Di[3-deoxy-D-manno-octulosonyl]-lipid IV(A) + CMP (R06285, EC 2.4.99.13). Catalysed by 3-deoxy-D-manno-octulosonic-acid transferase: EJN92_14275.

Other genes on the map
  waaC (EJN92_14285): lipopolysaccharide heptosyltransferase I [K02841; EC 2.4.99.23]
  waaF (EJN92_15020): lipopolysaccharide heptosyltransferase II [K02843; EC 2.4.99.24]

Name of this pathway: Lipopolysaccharide biosynthesis - Neoundibacterium parvum
KEGG pathway upv00540
Class: Metabolism > Glycan biosynthesis and metabolism
